A KEGG organism pathway
Organism: Hyaena hyaena (striped hyena) (Eukaryotes > Animals > Mammals > Carnivora)
Genes are placed on KEGG's reference pathway by orthology. The organism may not use every step.

Interactions and regulation (reference wiring, genes placed by orthology):
- Key: -> activation, -| inhibition, => induced expression, =| repressed expression, --- binding, -+- dissociation, ..> indirect effect, -/- lost interaction, ... state change.
- TP53 -> SCO2 (indirect effect)
- SIRT6 -| MYC; HIF1A
- KIT group (KIT, MET, RET, EGFR, ERBB2, NTRK1, NTRK3, PDGFRA, PDGFRB, FGFR1, FGFR2, FGFR3, FLT3) -> HRAS/KRAS/NRAS (indirect effect)
- HRAS/KRAS/NRAS -> RAF1
- RAF1 -> MAP2K1/MAP2K2 (phosphorylation)
- MAP2K1/MAP2K2 -> MAPK1/MAPK3 (phosphorylation)
- MAPK1/MAPK3 -> MYC (phosphorylation)
- MYC => GLS2/GLS; SLC1A5; SLC2A2; SLC2A1; HK1 group (HK1, HKDC1, HK3, HK2); PGAM1/PGAM2; PKM; LDHAL6B group (LDHAL6B, LDHA, LDHB, 120223191 [LDH], 120225933 [LDH], 120234812 [LDH])
- TP53 -/- SCO2
- TP53 -/- G6PD; SLC2A1/SLC2A2
- SIRT6 -/- MYC; HIF1A
- HIF1A => SLC2A1; HK1 group; PGAM1/PGAM2; LDHAL6B group; PKM; PFKM/PFKL/120237190 [pfkA]; PDK1
- EGFR -> PIK3CB group (PIK3CB, PIK3CD, PIK3CA, PIK3R1, PIK3R2, 120247089 [PIK3R1_2_3]) (indirect effect)
- PIK3CB group -> AKT3/AKT2/AKT1 (indirect effect)
- AKT3/AKT2/AKT1 -> MTOR (indirect effect)
- MTOR -> HIF1A; SLC7A5 (indirect effect)
- ERBB2 -> PIK3CB group (indirect effect)
- MET -> PIK3CB group (indirect effect)
- TP53 -/- TIGAR; PTEN
- PDK1 -| PDHA2/PDHA1/PDHB

Genes:
- 120223191: L-lactate dehydrogenase B chain-like [K00016; EC 1.1.1.27]
- 120225933: LOW QUALITY PROTEIN: L-lactate dehydrogenase B chain-like [K00016; EC 1.1.1.27]
- LDHAL6B (120233040): L-lactate dehydrogenase A-like 6B [K00016; EC 1.1.1.27]
- LDHA (120234783): LOW QUALITY PROTEIN: L-lactate dehydrogenase A chain [K00016; EC 1.1.1.27]
- 120234812: L-lactate dehydrogenase C chain [K00016; EC 1.1.1.27]
- LDHB (120235999): L-lactate dehydrogenase B chain [K00016; EC 1.1.1.27]
- IDH2 (120220350): isocitrate dehydrogenase [NADP], mitochondrial [K00031; EC 1.1.1.42]
- IDH1 (120237374): isocitrate dehydrogenase [NADP] cytoplasmic [K00031; EC 1.1.1.42]
- G6PD (120226626): glucose-6-phosphate 1-dehydrogenase isoform X1 [K00036; EC 1.1.1.49, 1.1.1.363]
- PDHA2 (120237853): pyruvate dehydrogenase E1 component subunit alpha, testis-specific form, mitochondrial [K00161; EC 1.2.4.1]
- PDHA1 (120241963): pyruvate dehydrogenase E1 component subunit alpha, somatic form, mitochondrial [K00161; EC 1.2.4.1]
- PDHB (120238617): pyruvate dehydrogenase E1 component subunit beta, mitochondrial [K00162; EC 1.2.4.1]
- HK1 (120232483): hexokinase-1 isoform X1 [K00844; EC 2.7.1.1]
- HKDC1 (120232497): hexokinase HKDC1 isoform X1 [K00844; EC 2.7.1.1]
- HK3 (120236784): hexokinase-3 [K00844; EC 2.7.1.1]
- HK2 (120237003): hexokinase-2 [K00844; EC 2.7.1.1]
- 120237190: ATP-dependent 6-phosphofructokinase, platelet type [K00850; EC 2.7.1.11]
- PFKM (120239025): ATP-dependent 6-phosphofructokinase, muscle type isoform X1 [K00850; EC 2.7.1.11]
- PFKL (120240657): ATP-dependent 6-phosphofructokinase, liver type [K00850; EC 2.7.1.11]
- PKM (120235515): pyruvate kinase PKM isoform X1 [K00873; EC 2.7.1.40]
- PIK3CB (120220979): phosphatidylinositol 4,5-bisphosphate 3-kinase catalytic subunit beta isoform [K00922; EC 2.7.1.153]
- PIK3CD (120233608): phosphatidylinositol 4,5-bisphosphate 3-kinase catalytic subunit delta isoform isoform X1 [K00922; EC 2.7.1.153]
- PIK3CA (120246696): phosphatidylinositol 4,5-bisphosphate 3-kinase catalytic subunit alpha isoform [K00922; EC 2.7.1.153]
- PTEN (120235953): phosphatidylinositol 3,4,5-trisphosphate 3-phosphatase and dual-specificity protein phosphatase PTEN [K01110; EC 3.1.3.16, 3.1.3.48, 3.1.3.67]
- GLS2 (120219931): glutaminase liver isoform, mitochondrial isoform X1 [K01425; EC 3.5.1.2]
- GLS (120233449): glutaminase kidney isoform, mitochondrial isoform X1 [K01425; EC 3.5.1.2]
- PGAM1 (120230609): phosphoglycerate mutase 1 [K01834; EC 5.4.2.11]
- PGAM2 (120238896): phosphoglycerate mutase 2 [K01834; EC 5.4.2.11]
- PIK3R1 (120219997): phosphatidylinositol 3-kinase regulatory subunit alpha isoform X1 [K02649]
- PIK3R2 (120239233): phosphatidylinositol 3-kinase regulatory subunit beta [K02649]
- 120247089: phosphoinositide-3-kinase regulatory subunit alpha/beta/delta [K02649]
- HRAS (120223392): GTPase HRas isoform X1 [K02833]
- NTRK1 (120244665): high affinity nerve growth factor receptor [K03176; EC 2.7.10.1]
- EGFR (120238884): epidermal growth factor receptor isoform X1 [K04361; EC 2.7.10.1]
- FGFR1 (120238662): fibroblast growth factor receptor 1 isoform X1 [K04362; EC 2.7.10.1]
- PDGFRA (120222584): platelet-derived growth factor receptor alpha [K04363; EC 2.7.10.1]
- RAF1 (120231327): RAF proto-oncogene serine/threonine-protein kinase isoform X1 [K04366; EC 2.7.11.1]
- MAP2K1 (120221655): dual specificity mitogen-activated protein kinase kinase 1 [K04368; EC 2.7.12.2]
- MAP2K2 (120242086): dual specificity mitogen-activated protein kinase kinase 2 [K04369; EC 2.7.12.2]
- MAPK1 (120238830): mitogen-activated protein kinase 1 isoform X1 [K04371; EC 2.7.11.24]
- MAPK3 (120242212): mitogen-activated protein kinase 3 isoform X1 [K04371; EC 2.7.11.24]
- MYC (120240874): myc proto-oncogene protein [K04377]
- TP53 (120231386): cellular tumor antigen p53 isoform X1 [K04451]
- AKT3 (120235277): RAC-gamma serine/threonine-protein kinase [K04456; EC 2.7.11.1]
- AKT2 (120244696): RAC-beta serine/threonine-protein kinase [K04456; EC 2.7.11.1]
- AKT1 (120247774): RAC-alpha serine/threonine-protein kinase [K04456; EC 2.7.11.1]
- ERBB2 (120229105): receptor tyrosine-protein kinase erbB-2 isoform X1 [K05083; EC 2.7.10.1]
- PDGFRB (120236611): platelet-derived growth factor receptor beta [K05089; EC 2.7.10.1]
- KIT (120222581): mast/stem cell growth factor receptor Kit isoform X1 [K05091; EC 2.7.10.1]
- FLT3 (120247007): receptor-type tyrosine-protein kinase FLT3 [K05092; EC 2.7.10.1]
- FGFR2 (120244115): fibroblast growth factor receptor 2 isoform X1 [K05093; EC 2.7.10.1]
- FGFR3 (120231844): fibroblast growth factor receptor 3 isoform X1 [K05094; EC 2.7.10.1]
- MET (120223826): hepatocyte growth factor receptor isoform X1 [K05099; EC 2.7.10.1]
- NTRK3 (120220033): NT-3 growth factor receptor isoform X1 [K05101; EC 2.7.10.1]
- RET (120249234): proto-oncogene tyrosine-protein kinase receptor Ret [K05126; EC 2.7.10.1]
- SLC1A5 (120241043): solute carrier family 1 (neutral amino acid transporter), member 5 [K05616]
- MTOR (120233604): serine/threonine-protein kinase mTOR [K07203; EC 2.7.11.1]
- SLC2A1 (120236080): solute carrier family 2, facilitated glucose transporter member 1 [K07299]
- SLC2A2 (120234618): MFS transporter, SP family, solute carrier family 2 (facilitated glucose transporter), member 2 [K07593]
- KRAS (120223531): GTPase KRas [K07827]
- NRAS (120243068): GTPase NRas [K07828]
- SLC16A3 (120228181): MFS transporter, MCT family, solute carrier family 16 (monocarboxylic acid transporters), member 3 [K08180]
- HIF1A (120237461): hypoxia-inducible factor 1-alpha [K08268]
- SIRT3 (120223429): NAD-dependent protein deacetylase sirtuin-3, mitochondrial isoform X1 [K11413; EC 2.3.1.286]
- SIRT6 (120242093): NAD-dependent protein deacetylase sirtuin-6 [K11416; EC 2.3.1.286]
- PDK1 (120236402): pyruvate dehydrogenase kinase isoform 1 [K12077; EC 2.7.11.2]
- GCK (120238910): hexokinase-4 isoform X1 [K12407; EC 2.7.1.2]
- SLC7A5 (120228102): solute carrier family 7 (L-type amino acid transporter), member 5 [K13780]
- TIGAR (120247745): fructose-2,6-bisphosphatase [K14634; EC 3.1.3.46]
- SCO2 (120234220): protein SCO2 [K23755]

The pathway described above: Central carbon metabolism in cancer - Hyaena hyaena (striped hyena)
KEGG pathway hhv05230
Class: Human Diseases > Cancer: overview
